Isoprenoid biosynthesis in Brochothrix thermosphacta BI

Genome GCF_002381265.1 (Bacilli); 14 of 18 orthologous groups present.

- GlpA, Glycerol-3-phosphate dehydrogenase (COG0578; EC 1.1.5.3): CNY62_RS07260 (WP_069125967.1, 550 aa)
  a quinone + sn-glycerol 3-phosphate = dihydroxyacetone phosphate + a quinol
- GpsA, Glycerol-3-phosphate dehydrogenase (COG0240; EC 1.1.1.94): CNY62_RS09810 (WP_096699515.1, 335 aa)
  (1) sn-glycerol 3-phosphate + NAD(+) = dihydroxyacetone phosphate + NADH + H(+). (2) sn-glycerol 3-phosphate + NADP(+) = dihydroxyacetone phosphate + NADPH + H(+)
- DAK1, Dihydroxyacetone kinase (COG2376; EC 2.7.1.29;EC 2.7.1.121): CNY62_RS04305 (WP_069125403.1, 329 aa), CNY62_RS04310 (WP_069125402.1, 198 aa)
  dihydroxyacetone + ATP = dihydroxyacetone phosphate + ADP + H(+); dihydroxyacetone + phosphoenolpyruvate = dihydroxyacetone phosphate + pyruvate
- GldA, Glycerol dehydrogenase (COG0371; EC 1.1.1.6): CNY62_RS09315 (WP_069126626.1, 362 aa)
  glycerol + NAD(+) = dihydroxyacetone + NADH + H(+)
- PksG, 3-hydroxy-3-methylglutaryl CoA synthase (COG3425; EC 2.3.3.10): CNY62_RS01715 (WP_029092256.1, 388 aa)
  acetoacetyl-CoA + acetyl-CoA + H2O = (3S)-3-hydroxy-3-methylglutaryl-CoA + CoA + H(+)
- HMG1, Hydroxymethylglutaryl-CoA reductase (COG1257; EC 1.1.1.34): CNY62_RS01725 (WP_069125249.1, 423 aa)
  (R)-mevalonate + 2 NADP(+) + CoA = (3S)-3-hydroxy-3-methylglutaryl-CoA + 2 NADPH + 2 H(+)
- ERG12, Mevalonate kinase (COG1577; EC 2.7.1.36): CNY62_RS05480 (WP_069126652.1, 309 aa), CNY62_RS05490 (WP_051457248.1, 358 aa)
  (R)-mevalonate + ATP = (R)-5-phosphomevalonate + ADP + H(+)
- MVD1, Mevalonate pyrophosphate decarboxylase (COG3407; EC 4.1.1.33): CNY62_RS05485 (WP_029091471.1, 322 aa)
  (R)-5-diphosphomevalonate + ATP = isopentenyl diphosphate + ADP + CO2 + phosphate
- LldD, Isopentenyl-diphosphate delta-isomerase (COG1304; EC 5.3.3.2): CNY62_RS02855 (WP_069118543.1, 357 aa)
  isopentenyl diphosphate = dimethylallyl diphosphate
- Dxr, 1-deoxy-D-xylulose 5-phosphate reductoisomerase (COG0743; EC 1.1.1.267): CNY62_RS12625 (WP_069125848.1, 379 aa)
  2-C-methyl-D-erythritol 4-phosphate + NADP(+) = 1-deoxy-D-xylulose 5-phosphate + NADPH + H(+)
- IspA, Geranylgeranyl pyrophosphate synthase (COG0142; EC 2.5.1.10): CNY62_RS09560 (WP_029091146.1, 293 aa), CNY62_RS09835 (WP_051457361.1, 328 aa)
  isopentenyl diphosphate + (2E)-geranyl diphosphate = (2E,6E)-farnesyl diphosphate + diphosphate
- IspD, 2-C-methyl-D-erythritol 4-phosphate cytidylyltransferase (COG1211; EC 2.7.7.60): CNY62_RS06345 (WP_069126479.1, 232 aa)
  2-C-methyl-D-erythritol 4-phosphate + CTP + H(+) = 4-CDP-2-C-methyl-D-erythritol + diphosphate
- IspE, 4-diphosphocytidyl-2-C-methyl-D-erythritol 2-phosphate synthase (COG1947; EC 2.7.1.148): CNY62_RS06145 (WP_029091288.1, 287 aa)
  4-CDP-2-C-methyl-D-erythritol + ATP = 4-CDP-2-C-methyl-D-erythritol 2-phosphate + ADP + H(+)
- IspF, 2-C-methyl-D-erythritol 2,4-cyclodiphosphate synthase (COG0245; EC 4.6.1.12): CNY62_RS06350 (WP_029091565.1, 158 aa)
  4-CDP-2-C-methyl-D-erythritol 2-phosphate = 2-C-methyl-D-erythritol 2,4-cyclic diphosphate + CMP
Not found in this genome: ERG8 (COG3890), Idi (COG1443), IspG (COG0821), IspH (COG0761)
